Regulon: PK25779.1 targets
Species: Cannabis sativa
Database: PlantRegMap
Method: promoter scan with the factor's binding motif, no further support

Genes with the motif in their promoter (557):
PK00006.1_2, PK00018.2, PK00018.2_2, PK00041.1, PK00159.1, PK00159.1_3, PK00197.2_2, PK00239.1, PK00260.1_149, PK00546.1, PK00546.2, PK00711.2, PK00711.3_2, PK00717.2, PK00717.2_2, PK00717.2_3, PK00743.1_2, PK00754.1, PK00754.2, PK00754.3, PK00868.1, PK00868.1_2, PK00876.5, PK00876.8, PK00924.1,
PK00994.1, PK00994.2, PK01023.14_30, PK01023.4_11, PK01203.1_2, PK01203.1_4, PK01214.1, PK01335.1_3, PK01383.1, PK01383.2, PK01417.1_4, PK01417.2_4, PK01421.1_2, PK01501.2, PK01549.2, PK01549.2_2, PK01683.1, PK01719.4, PK01770.1_2, PK01896.1, PK01903.1, PK01909.3, PK01970.1_47, PK01970.1_8, PK01982.1,
PK02054.1, PK02056.4, PK02311.2, PK02311.3, PK02311.4, PK02368.1_2, PK02368.1_3, PK02368.2, PK02374.1_5, PK02510.8, PK02510.8_2, PK02598.1_2, PK02631.1, PK02686.1, PK02686.2, PK02710.2_2, PK02710.2_3, PK02710.2_5, PK02789.1_2, PK02869.1_3, PK02985.1_7, PK02987.2_25, PK02987.4_223, PK02987.4_30, PK03000.3,
PK03002.1_2, PK03019.1, PK03171.2_2, PK03200.1, PK03200.1_2, PK03200.1_4, PK03200.2, PK03200.2_2, PK03200.2_3, PK03326.1, PK03388.3_2, PK03428.2_3, PK03438.1, PK03473.1_2, PK03510.1, PK03514.1, PK03514.1_2, PK03514.2, PK03514.2_2, PK03699.2, PK03729.3, PK03774.1, PK03794.1, PK03794.1_2, PK03805.1_2,
PK03812.1_2, PK03846.1_4, PK03846.2_2, PK03846.3, PK03846.3_2, PK03872.3, PK03876.1_4, PK03965.1, PK03965.1_2, PK04100.3, PK04100.3_2, PK04237.2, PK04243.1, PK04243.1_2, PK04299.1_2, PK04385.1_10, PK04385.1_2, PK04385.1_3, PK04385.1_4, PK04385.1_5, PK04385.1_8, PK04385.1_9, PK04437.1_21, PK04531.1, PK04667.1,
PK04858.1, PK04887.1, PK04942.1, PK04948.1, PK05004.1_2, PK05041.1_4, PK05118.1, PK05153.1, PK05306.2, PK05342.1_3, PK05374.1, PK05547.1, PK05564.1_2, PK05660.1_3, PK05681.2_4, PK05702.3, PK05858.1, PK05858.1_2, PK05885.1_3, PK05885.1_4, PK05885.2, PK05907.1_2, PK05938.1, PK05938.2, PK06057.1,
PK06104.1, PK06106.2_3, PK06112.1, PK06132.1_2, PK06132.1_3, PK06144.1, PK06155.2, PK06155.2_2, PK06182.1, PK06200.1_2, PK06200.2_2, PK06246.1_4, PK06246.1_5, PK06246.2_3, PK06316.1, PK06477.1, PK06515.5, PK06515.7, PK06536.1_24, PK06646.1, PK06853.1, PK06923.1_3, PK06926.2, PK06974.1_2, PK06974.1_3,
PK07056.1, PK07112.1_2, PK07138.1, PK07266.1_3, PK07324.1_3, PK07350.1_9, PK07353.1, PK07507.1, PK07507.1_2, PK07621.4, PK07764.1, PK07764.1_2, PK07814.4_2, PK07990.1, PK07990.1_2, PK08110.1, PK08110.1_2, PK08168.2_5, PK08255.1, PK08345.1_3, PK08460.3, PK08473.1_3, PK08728.1, PK08782.1_2, PK08786.1,
PK08856.3, PK08963.1, PK08980.1_2, PK08980.2_2, PK08988.1, PK09079.2, PK09102.1_3, PK09146.1_2, PK09147.1, PK09266.1_3, PK09293.1_2, PK09293.1_3, PK09293.2_2, PK09534.1_2, PK09545.1_2, PK09545.1_3, PK09590.1, PK09652.1_2, PK09738.2, PK09778.1_3, PK09799.3_2, PK09876.1, PK10008.3, PK10073.14, PK10073.14_2,
PK10124.1, PK10260.2_2, PK10260.2_3, PK10313.1_2, PK10426.2, PK10542.1, PK10542.1_2, PK10569.1, PK10609.2, PK10614.1, PK10651.1, PK10654.2, PK10654.3, PK10654.3_2, PK10720.1_2, PK10720.1_4, PK10756.1_2, PK10756.2, PK10775.2_2, PK10775.4, PK11018.1_52, PK11043.1, PK11043.2, PK11144.1_3, PK11194.1,
PK11207.1, PK11231.1_2, PK11253.2, PK11425.1, PK11604.1_10, PK11604.1_9, PK11693.1, PK11908.8, PK11950.1, PK12080.1, PK12132.13, PK12187.1, PK12188.1_10, PK12188.1_14, PK12188.1_4, PK12188.1_6, PK12188.1_7, PK12275.1_4, PK12275.5, PK12289.1_2, PK12289.2_2, PK12441.2, PK12530.1_2, PK12579.1_3, PK12747.1_2,
PK12816.1, PK12817.1, PK12818.34, PK12818.38, PK12818.39, PK12818.5, PK12862.1, PK12967.1, PK12967.1_2, PK12967.1_3, PK13162.1, PK13165.1_2, PK13165.1_3, PK13165.1_4, PK13165.2, PK13165.2_2, PK13226.1, PK13280.3_2, PK13280.5, PK13288.1_2, PK13356.1_2, PK13372.1_3, PK13420.2, PK13420.2_3, PK13429.1,
PK13880.2_3, PK13891.1_3, PK14036.1, PK14124.1_2, PK14167.1_2, PK14287.1_2, PK14287.1_3, PK14375.1_3, PK14448.1, PK14486.1_3, PK14534.1, PK14534.1_2, PK14534.1_4, PK14534.3, PK14534.3_2, PK14625.2, PK14625.2_4, PK14632.1_2, PK14686.1_3, PK14701.1_2, PK14701.2_3, PK14864.1_3, PK14998.1, PK15062.1_2, PK15062.1_3,
PK15176.1_2, PK15207.1, PK15237.2, PK15259.1, PK15374.1, PK15415.1, PK15549.1, PK15552.1, PK15553.1, PK15553.1_3, PK15749.1, PK15749.1_2, PK15796.1, PK15815.1, PK15823.1_2, PK15829.1_3, PK15829.1_4, PK16107.2_2, PK16112.1, PK16126.1_2, PK16191.1, PK16299.1_104, PK16299.1_239, PK16299.1_302, PK16460.1,
PK16524.1, PK16758.1, PK16761.4, PK16789.3_7, PK16855.1_2, PK16898.1, PK16898.2, PK16898.2_2, PK16985.1_3, PK16985.2_2, PK17289.1, PK17313.2, PK17347.1, PK17354.1, PK17418.1_4, PK17418.1_5, PK17609.1, PK17707.2_42, PK17890.1, PK17892.1, PK17892.1_2, PK17918.1_2, PK18018.2_2, PK18018.2_3, PK18018.6,
PK18168.1, PK18168.2, PK18178.1, PK18211.1, PK18252.1, PK18252.1_2, PK18299.2, PK18425.1, PK18626.1, PK18662.1, PK18714.1_2, PK18745.1_2, PK18756.1, PK18954.1, PK18954.1_2, PK19271.1_2, PK19324.1_2, PK19327.1_2, PK19434.1_2, PK19450.1_4, PK19450.1_6, PK19582.1_2, PK19751.1, PK19753.1, PK19825.1_3,
PK19825.1_5, PK19858.1, PK20040.1_8, PK20051.1, PK20065.1, PK20195.1, PK20195.2, PK20249.2_4, PK20249.3_4, PK20258.1, PK20258.1_2, PK20389.1_2, PK20389.1_3, PK20484.1_2, PK20484.2_2, PK20549.1, PK20574.3_3, PK20574.3_5, PK20574.4_2, PK20574.4_3, PK20574.5, PK20574.5_2, PK20624.1, PK20836.1_3, PK21036.1,
PK21048.1, PK21129.1_3, PK21182.1_2, PK21219.1_20, PK21226.1, PK21351.1, PK21400.1, PK21538.2_2, PK21544.1, PK21674.1_4, PK21720.1, PK21743.1, PK21949.1, PK21949.1_2, PK22024.1, PK22036.1, PK22036.1_2, PK22041.2_3, PK22222.1, PK22256.1_2, PK22315.1, PK22315.1_2, PK22417.1_3, PK22556.2, PK22690.1,
PK22690.1_2, PK22690.1_3, PK22881.1, PK22928.1_3, PK22928.1_5, PK22950.1_2, PK22950.1_3, PK23078.1, PK23290.1, PK23299.1_22, PK23337.1, PK23337.1_2, PK23347.1, PK23524.4, PK23541.1_2, PK23661.1, PK23866.1, PK23926.1, PK24112.1_2, PK24112.1_3, PK24193.1, PK24224.1, PK24245.1_2, PK24284.1_2, PK24310.1_3,
PK24382.2, PK24408.1, PK24414.1, PK24428.1_3, PK24481.1, PK24481.1_2, PK24645.1, PK24650.1_2, PK24822.1, PK24822.1_2, PK24840.1_4, PK24876.1, PK24914.1, PK25034.1_2, PK25080.1, PK25125.1, PK25165.1, PK25394.1_6, PK25424.1_2, PK25424.1_3, PK25467.1, PK25467.1_2, PK25529.1_7, PK25540.2_2, PK25662.1_2,
PK25688.1, PK25688.1_2, PK25723.1_3, PK25810.2_3, PK25893.1, PK26067.1, PK26067.1_2, PK26164.1, PK26188.1, PK26190.2, PK26342.1_3, PK26423.1, PK26423.1_2, PK26578.1_4, PK26646.2, PK26646.2_2, PK26728.1, PK26759.1, PK26862.1, PK26911.1, PK26911.1_2, PK27087.1, PK27144.1, PK27392.1_2, PK27394.1,
PK27422.1, PK27498.1_4, PK27609.1, PK27677.1_2, PK27686.1, PK27780.1_24, PK27879.2, PK27899.1, PK27911.1, PK27955.1, PK27955.1_2, PK28122.1_2, PK28122.1_4, PK28136.1, PK28156.1_3, PK28156.1_4, PK28237.1_2, PK28247.1, PK28251.1, PK28251.1_2, PK28418.1_60, PK28418.1_92, PK28521.1, PK28564.1, PK28593.1_2,
PK28607.1, PK28713.1, PK28713.1_2, PK29222.1_3, PK29857.1, PK29860.1, PK29860.1_2
